Organism: Thioclava pacifica DSM 10166. Proteins placed by automatic annotation (unreviewed entries).

Member: UDP-N-acetylglucosamine diphosphorylase (EC 2.7.7.23); glucosamine-1-phosphate N-acetyltransferase (EC 2.3.1.157). Genes: glmU (TP2_11595, A0A074J291)
  N-acetyl-alpha-D-glucosamine 1-phosphate + UTP + H(+) = UDP-N-acetyl-alpha-D-glucosamine + diphosphate [RHEA:13509]
  alpha-D-glucosamine 1-phosphate + acetyl-CoA = N-acetyl-alpha-D-glucosamine 1-phosphate + CoA + H(+) [RHEA:13725]
Member: UDP-3-O-(3-hydroxymyristoyl)glucosamine N-acyltransferase (EC 2.3.1.191). Genes: lpxD (TP2_10840, A0A074J623)
  a UDP-3-O-[(3R)-3-hydroxyacyl]-alpha-D-glucosamine + a (3R)-hydroxyacyl-[ACP] = a UDP-2-N,3-O-bis[(3R)-3-hydroxyacyl]-alpha-D-glucosamine + holo-[ACP] + H(+) [RHEA:53836]

Pathway: LPS lipid A biosynthesis (bacterial outer membrane biogenesis) in Thioclava pacifica DSM 10166.
